One subsystem of EMBL GEMs Bryobacter aggregatus MPL3, a genome-scale metabolic model of Bryobacter aggregatus MPL3: 32 reactions and 16 genes.
The model file names no subsystems; reactions are grouped by the subsystem or pathway that their identifiers have in BiGG, VMH, KEGG or MetaCyc, so a group may be only a fragment of its pathway.

1. Acetaldehyde reversible transport
   Acetaldehyde [extracellular space] <=> Acetaldehyde [cytosol]
   Genes: none (spontaneous)

2. L arganine reversible transport via proton symport
   L-Arginine [extracellular space] + H+ [extracellular space] => L-Arginine [cytosol] + H+ [cytosol]
   Genes: WP_031499762.1

3. Benzoate transport (diffusion)
   Benzoate [extracellular space] <=> Benzoate [cytosol]
   Genes: none (spontaneous)

4. CO2 transporter via diffusion
   CO2 [extracellular space] <=> CO2 [cytosol]
   Genes: none (spontaneous)

5. Deoxycytidine transport in via proton symport
   Deoxycytidine [extracellular space] + H+ [extracellular space] => Deoxycytidine [cytosol] + H+ [cytosol]
   Genes: WP_031500619.1

6. D lactate transport via proton symport
   H+ [extracellular space] + D-Lactate [extracellular space] <=> H+ [cytosol] + D-Lactate [cytosol]
   Genes: WP_031500414.1

7. Deoxyribose transport via ABC system
   ATP [cytosol] + H2O [cytosol] + Deoxyribose [extracellular space] => ADP [cytosol] + H+ [cytosol] + Phosphate [cytosol] + Deoxyribose [cytosol]

8. Glyceraldehyde facilitated diffusion
   D-Glyceraldehyde [extracellular space] <=> D-Glyceraldehyde [cytosol]
   Genes: WP_031500400.1

9. Glycolate transport via proton symport, reversible
   Glycolate [extracellular space] + H+ [extracellular space] <=> Glycolate [cytosol] + H+ [cytosol]
   Genes: WP_031500414.1

10. Glycerol transport via channel
   Glycerol [cytosol] <=> Glycerol [extracellular space]
   Genes: WP_031500400.1

11. Glutathione transport
   Reduced glutathione [extracellular space] => Reduced glutathione [cytosol]

12. Guanine reversible transport via proton symport
   Guanine [extracellular space] + H+ [extracellular space] => Guanine [cytosol] + H+ [cytosol]
   Genes: WP_031498767.1

13. H2O transport via diffusion
   H2O [extracellular space] <=> H2O [cytosol]
   Genes: WP_031498383.1 (can also be spontaneous)

14. H2St
   Hydrogen sulfide [extracellular space] <=> Hydrogen sulfide [cytosol]
   Genes: none (spontaneous)

15. Hypoxanthine reversible transport via proton symport
   H+ [extracellular space] + Hypoxanthine [extracellular space] => H+ [cytosol] + Hypoxanthine [cytosol]
   Genes: WP_031498767.1

16. L lactate reversible transport via proton symport
   H+ [extracellular space] + L-Lactate [extracellular space] <=> H+ [cytosol] + L-Lactate [cytosol]
   Genes: WP_031500414.1

17. Sodium proton antiporter  HNA is 11
   Sodium [cytosol] + H+ [extracellular space] => H+ [cytosol] + Sodium [extracellular space]
   Genes: WP_031495691.1 or WP_031498243.1

18. Ammonia reversible transport
   Ammonium [extracellular space] <=> Ammonium [cytosol]
   Genes: WP_031497519.1 (can also be spontaneous)

19. NMN transport via NMN glycohydrolase, EC 3.2.2.14
   H2O [cytosol] + NMN [extracellular space] => H+ [cytosol] + Nicotinamide [cytosol] + Alpha-D-Ribose 5-phosphate [cytosol]

20. O2 transport  diffusion
   O2 [extracellular space] <=> O2 [cytosol]
   Genes: none (spontaneous)

21. Phosphate reversible transport via symport
   H+ [extracellular space] + Phosphate [extracellular space] <=> H+ [cytosol] + Phosphate [cytosol]
   Genes: WP_035957871.1

22. L proline reversible transport via proton symport
   H+ [extracellular space] + L-Proline [extracellular space] <=> H+ [cytosol] + L-Proline [cytosol]
   Genes: WP_031500195.1

23. Na+/Proline-L symporter
   Sodium [extracellular space] + L-Proline [extracellular space] => Sodium [cytosol] + L-Proline [cytosol]
   Genes: WP_031498819.1

24. Putrescine/ornithine antiporter
   Ornithine [cytosol] + Putrescine [extracellular space] <=> Putrescine [cytosol] + Ornithine [extracellular space]
   Genes: WP_031498818.1

25. Pyridoxine transport via diffusion
   Pyridoxine [extracellular space] <=> Pyridoxine [cytosol]

26. Spermidine transport out via proton antiport
   Spermidine [cytosol] + H+ [extracellular space] => H+ [cytosol] + Spermidine [extracellular space]
   Genes: WP_080507469.1

27. Succinate transport via proton symport
   H+ [extracellular space] + Succinate [extracellular space] <=> H+ [cytosol] + Succinate [cytosol]
   Genes: WP_051670135.1 or WP_051670656.1

28. Urea transport via facilitate diffusion
   Urea [extracellular space] <=> Urea [cytosol]
   Genes: WP_031500400.1

29. Uridine transport in via proton symport
   H+ [extracellular space] + Uridine [extracellular space] => H+ [cytosol] + Uridine [cytosol]
   Genes: WP_031500619.1

30. Xanthine reversible transport
   Xanthine [extracellular space] <=> Xanthine [cytosol]

31. Alpha ketoglutaratemalate transporter
   2-Oxoglutarate [cytosol] + L-Malate [extracellular space] <=> L-Malate [cytosol] + 2-Oxoglutarate [extracellular space]
   Genes: WP_051670135.1

32. 2 oxoglutarate reversible transport via symport
   2-Oxoglutarate [extracellular space] + H+ [extracellular space] <=> 2-Oxoglutarate [cytosol] + H+ [cytosol]
   Genes: WP_051670135.1

Genes: WP_051670135.1, WP_031499762.1, WP_031500619.1, WP_031500414.1, WP_031500400.1, WP_031498767.1, WP_031498383.1, WP_031495691.1, WP_031498243.1, WP_031497519.1, WP_035957871.1, WP_031500195.1, WP_031498819.1, WP_031498818.1, WP_080507469.1, WP_051670656.1

Subsystem: Transport, extracellular